formaldehyde oxidation II (glutathione-dependent) in Penicillium coprophilum
Subsystem of Pcoprophilum (Penicillium-GEMs), a genome-scale metabolic model of Penicillium coprophilum. It holds 3 reactions and 3 genes.
The model file names no subsystems; reactions are grouped by the subsystem or pathway that their identifiers have in BiGG, VMH, KEGG or MetaCyc, so a group may be only a fragment of its pathway.

1. no name ENZRXN-4205 (RXN-2961)
   S-(hydroxymethyl)glutathione → glutathione + formaldehyde  (CCO-CYTOSOL)
   Genes: PENSP1T00000004548

2. no name ENZRXN-4202 (RXN-2962)
   NAD(P)+ + S-(hydroxymethyl)glutathione → H+ + S-formylglutathione + NAD(P)H  (CCO-CYTOSOL)
   Genes: PENSP1T00000006116

3. no name ENZRXN-4221 (S-FORMYLGLUTATHIONE-HYDROLASE-RXN)
   H2O + S-formylglutathione → glutathione + formate + H+  (CCO-CYTOSOL)
   Genes: PENSP1T00000001757